Pathway: Lipoic acid metabolism - Novosphingobium aeonii I1
KEGG pathway naeo00785
Organism: Novosphingobium aeonii I1 (Prokaryotes > Bacteria > Alphaproteobacteria > Sphingomonadales)
Derived from the reference map by orthology, which does not show that the pathway is active here.
Only part of this genome's gene assignments is listed here.
Class: Metabolism > Metabolism of cofactors and vitamins

## Glycine cleavage system (module M00621, partly present)
Step 1: Glycine + Lipoylprotein => [Protein]-S8-aminomethyldihydrolipoyllysine + CO2. Reaction R03425.
Step 2: [Protein]-S8-aminomethyldihydrolipoyllysine + Tetrahydrofolate <=> Dihydrolipoylprotein + 5,10-Methylenetetrahydrofolate + Ammonia (R04125, EC 2.1.2.10). Catalysed by glycine cleavage system T protein (aminomethyltransferase): gcvT (ACLIMP_10085).
Step 3: Dihydrolipoylprotein <=> Lipoylprotein. Dihydrolipoylprotein + NAD+ <=> Lipoylprotein + NADH + H+ (R03815, EC 1.8.1.4). Catalysed by dihydrolipoyl dehydrogenase: lpdA (ACLIMP_11135), lpdA (ACLIMP_14590).
Step 4: From the substrate of step 2: Glycine + Tetrahydrofolate => Ammonia + 5,10-Methylenetetrahydrofolate. Glycine + Tetrahydrofolate + NAD+ <=> 5,10-Methylenetetrahydrofolate + Ammonia + CO2 + NADH + H+ (R01221, EC 1.4.1.27). Catalysed by dihydrolipoyl dehydrogenase: lpdA; glycine cleavage system T protein (aminomethyltransferase): gcvT.

## Further reactions
  Enzyme N6-(dihydrolipoyl)lysine <=> Enzyme N6-(lipoyl)lysine. Enzyme N6-(dihydrolipoyl)lysine + NAD+ <=> Enzyme N6-(lipoyl)lysine + NADH + H+ (R07618, EC 1.8.1.4). Catalysed by dihydrolipoyl dehydrogenase: lpdA.
